MapMan bin: Protein modification > glycosylation > N-linked glycosylation > DPMS dolichol-phosphate-mannose synthase complex > membrane-anchor component DPMS2
Species: Solanum lycopersicum
Database: MapMan bin assignment (PLAZA 5.0)
Identifier: 18.1.1.2.2
Parent bin: Protein modification > glycosylation > N-linked glycosylation > DPMS dolichol-phosphate-mannose synthase complex

Genes assigned to this bin (2):
- LOC101255206 (dolichol-phosphate mannose synthase subunit 2-like)
- LOC101264537 (dolichol-phosphate mannose synthase subunit 2)
